Organism: Alkalilimnicola ehrlichii. Proteins placed by automatic annotation (unreviewed entries).

Sub-pathway: 2-hydroxy-3-oxobutyl phosphate from D-ribulose 5-phosphate
Step 1 of 1: 3,4-dihydroxy-2-butanone-4-phosphate synthase (EC 4.1.99.12). Genes: ribB (CAL65_15930, A0A3E0WME8)
  D-ribulose 5-phosphate = (2S)-2-hydroxy-3-oxobutyl phosphate + formate + H(+) [RHEA:18457]

Sub-pathway: 5-amino-6-(D-ribitylamino)uracil from GTP
Step 1 of 4: GTP cyclohydrolase II (EC 3.5.4.25). Genes: ribA (CAL65_13945, A0A3E0WS50)
  GTP + 4 H2O = 2,5-diamino-6-hydroxy-4-(5-phosphoribosylamino)-pyrimidine + formate + 2 phosphate + 3 H(+) [RHEA:23704]

Sub-pathway: riboflavin from 2-hydroxy-3-oxobutyl phosphate and 5-amino-6-(D-ribitylamino)uracil
Step 1 of 2: 6,7-dimethyl-8-ribityllumazine synthase (EC 2.5.1.78). Genes: ribH (CAL65_15935, A0A3E0WQ91)
  (2S)-2-hydroxy-3-oxobutyl phosphate + 5-amino-6-(D-ribitylamino)uracil = 6,7-dimethyl-8-(1-D-ribityl)lumazine + phosphate + 2 H2O + H(+) [RHEA:26152]

Pathway: riboflavin biosynthesis (cofactor biosynthesis) in Alkalilimnicola ehrlichii.
